Carbohydrate metabolism > plastidial glycolysis > phosphoglycerate mutase
Glycine max, MapMan bin assignment (MapMan store resource 533)

Identifier: 3.12.6
Parent bin: Carbohydrate metabolism > plastidial glycolysis

Genes assigned to this bin (7):
LOC100804183 LOC100777582 glyma.08g144400 LOC100790852 LOC100802621 LOC100784422 glyma.14g170700
